Thiamine biosynthesis in Psychrobacillus glaciei PB01

Genome GCF_008973485.1 (Bacilli); 3 of 11 orthologous groups present.

- ThiD, Hydroxymethylpyrimidine/phosphomethylpyrimidine kinase (COG0351; EC 2.7.1.49;EC 2.7.4.7): PB01_RS03040 (WP_151698816.1, 277 aa)
- ThiI, Adenylyl- and sulfurtransferase ThiI (COG0301; EC 2.8.1.4): PB01_RS13065 (WP_151700616.1, 400 aa)
- ThiN, Thiamine pyrophosphokinase (COG1564; EC 2.7.6.2): PB01_RS06410 (WP_151699432.1, 218 aa)
Not found in this genome: ThiC (COG0422), ThiS (COG2104), ThiE (COG0352), ThiG (COG2022), ThiH (COG1060), ThiL (COG0611), ThiM (COG2145), ThiR (COG1992)
